Organism: Vanilla planifolia
Source: MapMan bin assignment (PLAZA 5.0)

Rieske iron-sulfur component PetC (1):
HPP92_001796

Component PetM/VII (1):
HPP92_017776

Assembly (14):
HPP92_001354 HPP92_001363 HPP92_002496 HPP92_002538 HPP92_007986 HPP92_009800 HPP92_012224 HPP92_018217 HPP92_018386 HPP92_019433 HPP92_025000 HPP92_026426 HPP92_027972 HPP92_027973

MapMan bin: Photosynthesis > photophosphorylation > cytochrome b6/f complex
Identifier: 1.1.2
Parent bin: Photosynthesis > photophosphorylation
Child terms with annotated genes: Photosynthesis > photophosphorylation > cytochrome b6/f complex > Rieske iron-sulfur component PetC (1); Photosynthesis > photophosphorylation > cytochrome b6/f complex > component PetM/VII (1); Photosynthesis > photophosphorylation > cytochrome b6/f complex > assembly (14)
